A KEGG organism pathway
Organism: Streptomyces rimosus (Prokaryotes > Bacteria > Actinomycetota > Streptomyces)
The steps and any description are KEGG's general ones. This genome's genes are matched to them by orthology.
Only part of this genome's gene assignments is listed here.

[Interactions and regulation (reference wiring, genes placed by orthology)]
* Orthophosphate is linked to the complex of CP984_16730 [pstB] + pstA + pstC + pstS/CP984_27225 [pstS] (relation type not given).
* Teichoic acid is linked to the complex of CP984_05735 [tagH]/CP984_25155 [tagH] + CP984_05740 [tagG]/CP984_25160 [tagG] (relation type not given).
* Alkanesulfonate is linked to the complex of CP984_04345 [ssuB]/CP984_08265 [ssuB] + CP984_04340 [ssuC]/CP984_08270 [ssuC] + CP984_04350 [ssuA]/CP984_08260 [ssuA] (relation type not given).
* Hemine is linked to the complex of CP984_08540 [hrtA] + CP984_08535 [hrtB] (relation type not given).
* Oleandomycin is linked to the complex of CP984_29560 [oleC4] + CP984_29555 [oleC5] (relation type not given).
* Spermidine/Putrescine is linked to the complex of CP984_10815 [potA] + CP984_10810 [potB] + CP984_10805 [potC] + CP984_10820 [potD]/CP984_10860 [potD] (relation type not given).
* Thiamine is linked to the complex of CP984_10900 [thiQ] + CP984_10905 [thiP] + CP984_10910 [thiB] (relation type not given).
* Molybdate is linked to the complex of modB + modA (relation type not given).
* L-Glutamate is linked to the complex of CP984_07465 [gluA]/CP984_10225 [gluA] + CP984_07450 [gluD]/CP984_10240 [gluD] + CP984_07455 [gluC]/CP984_10235 [gluC] + CP984_07460 [gluB]/CP984_10230 [gluB] (relation type not given).
* 2-Aminoethylphosphonate is linked to the complex of CP984_25855 [phnV] + CP984_25845 [phnT] + CP984_25860 [phnS] + CP984_25850 [phnU] (relation type not given).
* Maltose/Maltodextrin is linked to ugpC (relation type not given).
* Betaine/Choline/L-Proline is linked to the complex of CP984_15220 [proV]/CP984_33370 [proV] + CP984_15210 [proW]/CP984_33375 [proW] + CP984_15205 [proX] (relation type not given).
* Betaine/Choline/L-Proline is linked to the complex of CP984_17210 [opuA]/CP984_20275 [opuA]/CP984_25500 [opuA] + CP984_17200 [opuBD] group (CP984_17200 [opuBD], CP984_17205 [opuBD], CP984_20260 [opuBD], CP984_20265 [opuBD], CP984_25495 [opuBD], CP984_25505 [opuBD]) + CP984_17195 [opuC]/CP984_20270 [opuC]/CP984_25490 [opuC] (relation type not given).
* Galactose oligosaccharide/Cyclomaltodextrin/Maltodextrin is linked to the complex of ugpC + CP984_29675 [ganQ] + CP984_29670 [ganP] + CP984_29665 [cycB] (relation type not given).
* L-Valine/L-Leucine/L-Isoleucine is linked to the complex of CP984_30990 [livF]/CP984_32290 [livF] + CP984_30995 [livG] + CP984_31000 [livM] + CP984_31005 [livH] + CP984_15675 [livK]/CP984_31010 [livK] (relation type not given).
* Melibiose/Raffinose/Isomaltotriose is linked to the complex of ugpC + CP984_37675 [msmG] + CP984_37670 [msmF] + CP984_37665 [msmE] (relation type not given).
* Mannitol/D-Sorbitol is linked to the complex of ugpC + CP984_38050 [smoG] + CP984_38055 [smoF] + CP984_38060 [smoE] (relation type not given).
* D-Methionine is linked to the complex of CP984_33830 [metN] + CP984_33835 [metI] + CP984_33840 [metQ] (relation type not given).
* Sucrose/Maltose/alpha,alpha-Trehalose is linked to the complex of CP984_25235 [aglE]/CP984_38000 [aglE] + ugpC + CP984_25225 [aglG] + CP984_25230 [aglF] (relation type not given).
* Oligopeptide is linked to the complex of CP984_13875 [oppF]/CP984_13920 [oppF] + CP984_13880 [oppD]/CP984_13925 [oppD] + CP984_13885 [oppC]/CP984_13930 [oppC] + CP984_13890 [oppB]/CP984_13935 [oppB] + CP984_13895 [oppA]/CP984_13940 [oppA] (relation type not given).
* N-Acetyl-D-glucosamine is linked to the complex of CP984_08745 [ngcF] + ngcE (relation type not given).
* Glutathione is linked to the complex of CP984_23010 [gsiD] + CP984_23005 [gsiC] + CP984_23025 [gsiB] (relation type not given).
* Cellobiose is linked to the complex of ugpC + CP984_26090 [cebG] + CP984_26095 [cebF] + CP984_26100 [cebE] (relation type not given).
* Chitobiose is linked to the complex of CP984_24005 [chiG] + CP984_24000 [chiF] + CP984_23995 [chiE] (relation type not given).
* alpha-1,5-L-Arabinobiose/alpha-1,5-L-Arabinotriose/alpha-1,5-L-Arabinotetraose is linked to ugpC (relation type not given).
* Chitobiose is linked to the complex of CP984_13225 [dasC]/CP984_25425 [dasC] + CP984_13230 [dasB]/CP984_25420 [dasB] + CP984_13235 [dasA]/CP984_25415 [dasA] + ugpC (relation type not given).
* Coelichelin/Fe-enterobactin is linked to the complex of CP984_32080 [desE] group (CP984_32080 [desE], CP984_39475 [desE], CP984_01860 [fagD], CP984_01965 [fagD], CP984_09405 [fagD], CP984_16000 [fagD]) + fhuB group (fhuB, CP984_01900 [fepD], CP984_01970 [fepD], CP984_15985 [fepD], CP984_32085 [fepD], CP984_39470 [fepD]) + CP984_09410 [fepC]/CP984_15995 [fepC]/CP984_32095 [fepC] + CP984_01905 [fepG] group (CP984_01905 [fepG], CP984_01975 [fepG], CP984_15990 [fepG], CP984_32090 [fepG], CP984_39465 [fepG]) (relation type not given).
* Fe(III)hydroxamate is linked to the complex of CP984_08780 [fhuD] + CP984_08785 [fhuB] + CP984_08775 [fhuC] (relation type not given).
* D-Glucose/D-Mannose is linked to ugpC (relation type not given).
* Adenosine/Inosine/Uridine is linked to the complex of CP984_14840 [bmpA] + CP984_14825 [nupC] + CP984_14835 [nupA] + CP984_14830 [nupB] (relation type not given).
* Zinc cation is linked to the complex of CP984_27525 [znuC] + CP984_27520 [znuB] + CP984_27530 [znuA] (relation type not given).
* D-Xylose is linked to the complex of CP984_08725 [xylG] + CP984_08720 [xylH] + CP984_08730 [xylF] (relation type not given).
* AI-2/D-Ribose/D-Xylose is linked to the complex of CP984_28035 [rbsC] + CP984_28040 [rbsB]/CP984_33125 [rbsB] (relation type not given).
* Cobalt ion is linked to the complex of cbiQ + CP984_24190 [cbiM] + CP984_24200 [cbiO] (relation type not given).
* Nickel is linked to the complex of cbiQ + CP984_24190 [cbiM] + CP984_24200 [cbiO] (relation type not given).
* Biotin is linked to CP984_26875 [bioY] (relation type not given).
* Biotin is linked to the complex of CP984_28590 [ecfT] + CP984_26875 [bioY] (relation type not given).

[Genes]
* CP984_30995: ABC transporter ATP-binding protein [K01995]
* CP984_30990: ABC transporter ATP-binding protein [K01996]
* CP984_32290: ATP-binding cassette domain-containing protein [K01996]
* CP984_31005: branched-chain amino acid ABC transporter permease [K01997]
* CP984_31000: branched-chain amino acid ABC transporter permease [K01998]
* CP984_15675: hypothetical protein [K01999]
* CP984_31010: branched-chain amino acid ABC transporter substrate-binding protein [K01999]
* CP984_15220: ATP-binding cassette domain-containing protein [K02000; EC 7.6.2.9]
* CP984_33370: glycine betaine/L-proline ABC transporter ATP-binding protein [K02000; EC 7.6.2.9]
* CP984_15210: ABC transporter permease subunit [K02001]
* CP984_33375: ABC transporter permease subunit [K02001]
* CP984_15205: glycine/betaine ABC transporter substrate-binding protein [K02002]
* CP984_24200: ABC transporter ATP-binding protein [K02006]
* CP984_24190: cobalt ABC transporter permease [K02007]
* cbiQ (CP984_24195): cobalt ECF transporter T component CbiQ [K02008]
* modB (CP984_05285): molybdate ABC transporter permease subunit [K02017, K02018; EC 7.3.2.5]
* modA (CP984_05290): molybdate ABC transporter substrate-binding protein [K02020]
* CP984_16730: phosphate ABC transporter ATP-binding protein [K02036; EC 7.3.2.1]
* pstC (CP984_16720): phosphate ABC transporter permease subunit PstC [K02037]
* pstA (CP984_16725): phosphate ABC transporter permease PstA [K02038]
* pstS (CP984_16715): phosphate ABC transporter substrate-binding protein PstS [K02040]
* CP984_27225: phosphate-binding protein [K02040]
* CP984_10900: ABC transporter ATP-binding protein [K02062; EC 7.6.2.15]
* CP984_10905: iron ABC transporter permease [K02063]
* CP984_10910: thiamine ABC transporter substrate-binding protein [K02064]
* CP984_33830: ATP-binding cassette domain-containing protein [K02071]
* CP984_33835: ABC transporter permease [K02072]
* CP984_33840: ABC transporter substrate-binding protein [K02073]
* CP984_26875: biotin transporter BioY [K03523]
* CP984_17195: ABC transporter substrate-binding protein [K05845]
* CP984_20270: ABC transporter substrate-binding protein [K05845]
* CP984_25490: glycine betaine ABC transporter substrate-binding protein [K05845]
* CP984_17200: ABC transporter permease subunit [K05846]
* CP984_17205: ABC transporter permease [K05846]
* CP984_20260: ABC transporter permease [K05846]
* CP984_20265: ABC transporter permease subunit [K05846]
* CP984_25495: ABC transporter permease [K05846]
* CP984_25505: ABC transporter permease [K05846]
* CP984_17210: ATP-binding cassette domain-containing protein [K05847; EC 7.6.2.9]
* CP984_20275: ATP-binding cassette domain-containing protein [K05847; EC 7.6.2.9]
* CP984_25500: ATP-binding cassette domain-containing protein [K05847; EC 7.6.2.9]
* CP984_14840: BMP family ABC transporter substrate-binding protein [K07335]
* CP984_05740: ABC transporter permease [K09692]
* CP984_25160: ABC transporter permease [K09692]
* CP984_05735: ABC transporter ATP-binding protein [K09693; EC 7.5.2.4]
* CP984_25155: ABC transporter ATP-binding protein [K09693; EC 7.5.2.4]
* CP984_25275: ABC transporter permease [K09811]
* ftsE (CP984_25270): cell division ATP-binding protein FtsE [K09812]
* CP984_08535: ABC transporter permease [K09813]
* CP984_08540: ABC transporter ATP-binding protein [K09814; EC 7.6.2.-]
* CP984_27530: zinc ABC transporter substrate-binding protein [K09815]
* CP984_27520: metal ABC transporter permease [K09816]
* CP984_27525: metal ABC transporter ATP-binding protein [K09817; EC 7.2.2.20]
* CP984_07460: glutamate ABC transporter substrate-binding protein [K10005]
* CP984_10230: glutamate ABC transporter substrate-binding protein [K10005]
* CP984_07455: amino acid ABC transporter permease [K10006]
* CP984_10235: amino acid ABC transporter permease [K10006]
* CP984_07450: amino acid ABC transporter permease [K10007]
* CP984_10240: amino acid ABC transporter permease [K10007]
* CP984_07465: amino acid ABC transporter ATP-binding protein [K10008; EC 7.4.2.1]
* CP984_10225: amino acid ABC transporter ATP-binding protein [K10008; EC 7.4.2.1]
* ugpC (CP984_16250): sn-glycerol-3-phosphate ABC transporter ATP-binding protein UgpC [K10112; EC 7.5.2.-]
* CP984_37665: carbohydrate ABC transporter substrate-binding protein [K10117]
* CP984_37670: sugar ABC transporter permease [K10118]
* CP984_37675: carbohydrate ABC transporter permease [K10119]
* ngcE (CP984_08750): carbohydrate ABC transporter, N-acetylglucosamine/diacetylchitobiose-binding protein [K10200]
* CP984_08745: sugar ABC transporter permease [K10201]
* CP984_38060: sugar ABC transporter substrate-binding protein [K10227]
* CP984_38055: sugar ABC transporter permease [K10228]
* CP984_38050: carbohydrate ABC transporter permease [K10229]
* CP984_25235: carbohydrate ABC transporter substrate-binding protein [K10232]
* CP984_38000: hypothetical protein [K10232]
* CP984_25230: sugar ABC transporter permease [K10233]
* CP984_25225: carbohydrate ABC transporter permease [K10234]
* CP984_26100: carbohydrate ABC transporter substrate-binding protein [K10240]
* CP984_26095: sugar ABC transporter permease [K10241]
* CP984_26090: carbohydrate ABC transporter permease [K10242]
* CP984_28040: D-ribose ABC transporter substrate-binding protein [K10439]
* CP984_33125: sugar ABC transporter substrate-binding protein [K10439]
* CP984_28035: ABC transporter permease [K10440]
* CP984_08730: sugar ABC transporter substrate-binding protein [K10543]
* CP984_08720: sugar ABC transporter permease [K10544]
* CP984_08725: sugar ABC transporter ATP-binding protein [K10545; EC 7.5.2.10]
* CP984_35140: sugar ABC transporter substrate-binding protein [K10546]
* CP984_35130: sugar ABC transporter permease [K10547]
* CP984_35135: sugar ABC transporter ATP-binding protein [K10548; EC 7.5.2.-]
* CP984_13875: dipeptide ABC transporter ATP-binding protein [K10823]
* CP984_13920: dipeptide ABC transporter ATP-binding protein [K10823]
* CP984_08775: ABC transporter ATP-binding protein [K10829; EC 7.2.2.16]
* CP984_10820: spermidine/putrescine ABC transporter substrate-binding protein [K11069]
* CP984_10860: spermidine/putrescine ABC transporter substrate-binding protein [K11069]
* CP984_10805: ABC transporter permease [K11070]
* CP984_10810: ABC transporter permease [K11071]
* CP984_10815: ABC transporter ATP-binding protein [K11072; EC 7.6.2.11]
* CP984_25860: 2-aminoethylphosphonate ABC transporter substrate-binding protein [K11081]
* CP984_25855: ABC transporter permease subunit [K11082]
* CP984_25850: 2-aminoethylphosphonate ABC transporter permease subunit [K11083]
* CP984_25845: ABC transporter ATP-binding protein [K11084]
* CP984_23025: ABC transporter family substrate-binding protein [K13889]
* CP984_23005: ABC transporter permease [K13890]
* CP984_23010: ABC transporter permease [K13891]
* CP984_04350: ABC transporter substrate-binding protein [K15553]
* CP984_08260: ABC transporter substrate-binding protein [K15553]
* CP984_04340: ABC transporter permease [K15554]
* CP984_08270: ABC transporter permease [K15554]
* CP984_04345: ABC transporter ATP-binding protein [K15555; EC 7.6.2.14]
* CP984_08265: ABC transporter ATP-binding protein [K15555; EC 7.6.2.14]
* CP984_13895: ABC transporter substrate-binding protein [K15580]
* CP984_13940: ABC transporter substrate-binding protein [K15580]
* CP984_13890: ABC transporter permease [K15581]
* CP984_13935: ABC transporter permease [K15581]
* CP984_13885: ABC transporter permease [K15582]
* CP984_13930: ABC transporter permease [K15582]
* CP984_13880: ABC transporter ATP-binding protein [K15583]
* CP984_13925: ABC transporter ATP-binding protein [K15583]
* CP984_29665: extracellular solute-binding protein [K15770]
* CP984_29670: sugar ABC transporter permease [K15771]
* CP984_29675: carbohydrate ABC transporter permease [K15772]
* cydD (CP984_19275): thiol reductant ABC exporter subunit CydD [K16014]
* CP984_28590: energy-coupling factor transporter transmembrane protein EcfT [K16785]
* CP984_23995: sugar ABC transporter substrate-binding protein [K17244]
* CP984_24000: sugar ABC transporter permease [K17245]
* CP984_24005: carbohydrate ABC transporter permease [K17246]
* CP984_13235: extracellular solute-binding protein [K17329]
* CP984_25415: extracellular solute-binding protein [K17329]
* CP984_13230: sugar ABC transporter permease [K17330]
* CP984_25420: sugar ABC transporter permease [K17330]
* CP984_13225: carbohydrate ABC transporter permease [K17331]
* CP984_25425: carbohydrate ABC transporter permease [K17331]
* CP984_00615: ABC transporter ATP-binding protein [K18230]
* CP984_10065: ABC transporter ATP-binding protein [K18230]
* CP984_29560: DrrA-related ABC transporter ATP-binding protein [K18232]
* CP984_29555: ABC transporter permease [K18233]
* CP984_16515: ABC transporter ATP-binding protein [K18887]
* CP984_16510: ABC transporter ATP-binding protein [K18888]
* CP984_01900: iron ABC transporter permease [K23186]
* CP984_01970: iron ABC transporter permease [K23186]
* fhuB (CP984_09380): Fe(3+)-hydroxamate ABC transporter permease FhuB [K23186]
* CP984_15985: iron ABC transporter permease [K23186]
* CP984_32085: iron ABC transporter permease [K23186]
* CP984_39470: iron ABC transporter permease [K23186]
* CP984_01905: hypothetical protein [K23187]
* CP984_01975: iron ABC transporter permease [K23187]
* CP984_15990: iron ABC transporter permease [K23187]
* CP984_32090: hypothetical protein [K23187]
* CP984_39465: iron ABC transporter permease [K23187]
* CP984_09410: ABC transporter ATP-binding protein [K23188; EC 7.2.2.17, 7.2.2.-]
* CP984_15995: ABC transporter ATP-binding protein [K23188; EC 7.2.2.17, 7.2.2.-]
* CP984_32095: ABC transporter ATP-binding protein [K23188; EC 7.2.2.17, 7.2.2.-]
* CP984_08780: iron-siderophore ABC transporter substrate-binding protein [K23227]
* CP984_08785: iron ABC transporter permease [K23228]
* CP984_14830: ABC transporter permease [K23535]
* CP984_14825: ABC transporter permease [K23536]
* CP984_14835: ABC transporter ATP-binding protein [K23537]
* CP984_01860: ABC transporter substrate-binding protein [K25286]
* CP984_01965: iron-siderophore ABC transporter substrate-binding protein [K25286]
* CP984_09405: ABC transporter substrate-binding protein [K25286]
* CP984_16000: iron-siderophore ABC transporter substrate-binding protein [K25286]
* CP984_32080: ABC transporter substrate-binding protein [K25287]
* CP984_39475: ABC transporter substrate-binding protein [K25287]

This pathway is ABC transporters - Streptomyces rimosus.
KEGG pathway srim02010
Class: Environmental Information Processing > Membrane transport

The ATP-binding cassette (ABC) transporters form one of the largest known protein families, and are widespread in bacteria, archaea, and eukaryotes. They couple ATP hydrolysis to active transport of a wide variety of substrates such as ions, sugars, lipids, sterols, peptides, proteins, and drugs. The structure of a prokaryotic ABC transporter usually consists of three components; typically two integral membrane proteins each having six transmembrane segments, two peripheral proteins that bind and hydrolyze ATP, and a periplasmic (or lipoprotein) substrate-binding protein. Many of the genes for the three components form operons as in fact observed in many bacterial and archaeal genomes. On the other hand, in a typical eukaryotic ABC transporter, the membrane spanning protein and the ATP-binding protein are fused, forming a multi-domain protein with the membrane-spanning domain (MSD) and the nucleotide-binding domain (NBD).
